One subsystem of 2026240.29 (emmamglass/ProbioticsAndWomensHealth), a genome-scale metabolic model of Klebsiella quasivariicola: 3 reactions and 13 genes.
The model file names no subsystems; reactions are grouped by the subsystem or pathway that their identifiers have in BiGG, VMH, KEGG or MetaCyc, so a group may be only a fragment of its pathway.
The model names genes by KEGG entries, such as kpn:KPN_03357. These are probably homologs, not this organism's own genes.

1. Transketolase, Putative, EC 2.2.1.1
   D-fructose-6-phosphate + Glyceraldehyde3-phosphate <-> D-Erythrose4-phosphate + D-Xylulose5-phosphate  (cytosol)
   Genes: kpn:KPN_03357 or apv:Apar_0129 or gqu:AWC35_02105 or kqv:B8P98_19465 or kpx:PMK1_03466 or kqv:B8P98_19470 or kqu:AVR78_11635 or kqv:B8P98_07445

2. Sedoheptulose 1,7-Bisphosphate D-Glyceraldehyde-3-Phosphate-Lyase, EC 4.1.2.-, 4.1.2.13
   Glycerone-phosphate + D-Erythrose4-phosphate <-> Sedoheptulose 1,7-bisphosphate  (cytosol)
   Genes: kqv:B8P98_27360 or kqv:B8P98_21820 or kqv:B8P98_09145 or kpn:KPN_03354

3. 5-phosphoribulose kinase, EC 2.7.1.19
   ATP + D-Ribulose5-phosphate <-> D-Ribulose 1,5-bisphosphate + ADP + H+  (cytosol)
   Genes: kqv:B8P98_01945

Genes: kpn:KPN_03357, apv:Apar_0129, gqu:AWC35_02105, kqv:B8P98_19465, kpx:PMK1_03466, kqv:B8P98_19470, kqu:AVR78_11635, kqv:B8P98_07445, kqv:B8P98_27360, kqv:B8P98_21820, kqv:B8P98_09145, kpn:KPN_03354, kqv:B8P98_01945

Subsystem: Carbon fixation in photosynthetic organisms